Glycerol degradation via glycerol kinase pathway in Terriglobus albidus

Class: Polyol metabolism. Proteins placed by automatic annotation (unreviewed entries).

Sub-pathway: sn-glycerol 3-phosphate from glycerol
Step 1 of 1: glycerol kinase (EC 2.7.1.30). Genes: glpK (FTW19_08560, A0A5B9ELF7)
  glycerol + ATP = sn-glycerol 3-phosphate + ADP + H(+) [RHEA:21644]
